# Coenzyme metabolism > FMN/FAD biosynthesis > riboflavin kinase

Organism: Malus domestica
Source: MapMan bin assignment (PLAZA 5.0)

Genes assigned to this bin (1):
- MD10G1046000

Identifier: 7.10.9
Parent bin: Coenzyme metabolism > FMN/FAD biosynthesis
